Organism: Micromonas commoda
Source: MapMan bin assignment (PLAZA 5.0)

Genes assigned to this bin (1):
- MCO08G100

MapMan bin: Protein homeostasis > proteolysis > serine-type peptidase activities > S8-class protease (subtilisin) families > protease (SBT6.1)
Identifier: 19.4.2.1.6
Parent bin: Protein homeostasis > proteolysis > serine-type peptidase activities > S8-class protease (subtilisin) families
